Respiratory Sounds
Mus musculus, Rat Genome Database disease ontology annotations

Noises, normal and abnormal, heard on auscultation over any part of the RESPIRATORY TRACT.

Identifier: DOID:9003157
Synonyms: Breathing Sound; Breathing Sounds; Crackle; Crackles; Lung Sound; Lung Sounds
Parent terms: is a Respiratory Signs and Symptoms
Child terms with annotated genes: Snoring (2)
Evidence codes: ISO sequence orthology

Genes annotated directly (30):
- Cc2d1a (coiled-coil and C2 domain containing 1A): ISO from ClinVar PMID:25741868
- Cftr (CF transmembrane conductance regulator): ISO from ClinVar PMID:10228103
- Col1a2 (collagen, type I, alpha 2): ISO from ClinVar PMID:16705691
- Creld1 (cysteine-rich with EGF-like domains 1): ISO from ClinVar PMID:25741868
- Dnah5 (dynein, axonemal, heavy chain 5): ISO from ClinVar PMID:11788826
- Dock8 (dedicator of cytokinesis 8): ISO from ClinVar PMID:25741868
- Eln (elastin): ISO from ClinVar PMID:28492532
- Epg5 (ectopic P-granules 5 autophagy tethering factor): ISO from ClinVar PMID:25741868
- Fbln1 (fibulin 1): ISO from ClinVar PMID:25741868
- Fgfr1 (fibroblast growth factor receptor 1): ISO from ClinVar PMID:10861678
- Grin2a (glutamate receptor, ionotropic, NMDA2A (epsilon 1)): ISO from ClinVar PMID:25741868
- Gstp1 (glutathione S-transferase, pi 1): ISO from CTD PMID:18950799
- Il13 (interleukin 13): ISO PMID:18312531
- Il17a (interleukin 17A): ISO PMID:20199725
- Il4 (interleukin 4): ISO from CTD PMID:18410779
- Kmt2a (lysine (K)-specific methyltransferase 2A): ISO from ClinVar PMID:22795537
- Loxl3 (lysyl oxidase-like 3): ISO from ClinVar PMID:25741868
- Magel2 (MAGE family member L2): ISO from ClinVar PMID:27195816
- Mbtps2 (membrane-bound transcription factor peptidase, site 2): ISO from ClinVar PMID:28492532
- Mecp2 (methyl CpG binding protein 2): ISO from ClinVar PMID:32581362
- Mmp9 (matrix metallopeptidase 9): ISO PMID:18391843
- Ms4a2 (membrane-spanning 4-domains, subfamily A, member 2): ISO PMID:18269668
- Piezo2 (piezo-type mechanosensitive ion channel component 2): ISO from ClinVar PMID:25741868
- Pmp22 (peripheral myelin protein 22): ISO from ClinVar PMID:10399754
- Polr2a (polymerase (RNA) II (DNA directed) polypeptide A): ISO from ClinVar PMID:31353023
- Polr3a (polymerase (RNA) III (DNA directed) polypeptide A): ISO from ClinVar PMID:25741868
- Rac1 (Rac family small GTPase 1): ISO from ClinVar PMID:25741868
- Slc25a46 (solute carrier family 25, member 46): ISO from ClinVar PMID:25741868
- Smarca4 (SWI/SNF related, matrix associated, actin dependent regulator of chromatin, subfamily a, member 4): ISO from ClinVar PMID:25741868
- Tbck (TBC1 domain containing kinase): ISO from ClinVar PMID:25741868

Genes annotated directly: ISO from ClinVar (6):
- Ddx3x (DEAD box helicase 3, X-linked)
- Eftud2 (elongation factor Tu GTP binding domain containing 2)
- Kansl1 (KAT8 regulatory NSL complex subunit 1)
- Maf (MAF bZIP transcription factor)
- Npr2 (natriuretic peptide receptor 2)
- Scn2a (sodium channel, voltage-gated, type II, alpha)
